Cholesterol metabolism in Gambusia affinis

Class: Steroid metabolism. Proteins placed by automatic annotation (unreviewed entries).

Member. Genes: CCH79_00006924 (A0A315VAA5), CCH79_00003107 (A0A315VED1)
  cholesterol(in) = cholesterol(out) [RHEA:39747]
Member: adrenodoxin-NADP(+) reductase (EC 1.18.1.6). Genes: CCH79_00003475 (A0A315VED6)
  2 reduced [adrenodoxin] + NADP(+) + H(+) = 2 oxidized [adrenodoxin] + NADPH [RHEA:42312]
Member: galactosylceramidase (EC 3.2.1.46); glucosylceramidase (EC 3.2.1.45). Genes: CCH79_00010964 (A0A315VKR5)
  a beta-D-galactosyl-(1<->1')-N-acylsphing-4-enine + cholesterol = cholesteryl 3-beta-D-galactoside + an N-acylsphing-4-enine [RHEA:70235]
  a beta-D-galactosyl-(1<->1')-N-acylsphing-4-enine + H2O = D-galactose + an N-acylsphing-4-enine [RHEA:14297]
  cholesteryl 3-beta-D-glucoside + H2O = cholesterol + D-glucose [RHEA:11956]
  beta-D-glucosyl-N-(9Z-octadecenoyl)-sphing-4E-enine + cholesterol = N-(9Z-octadecenoyl)-sphing-4-enine + cholesteryl 3-beta-D-glucoside [RHEA:58324]
  a beta-D-glucosyl-(1<->1')-N-acylsphing-4-enine + H2O = an N-acylsphing-4-enine + D-glucose [RHEA:13269]
  a beta-D-glucosyl-(1<->1')-N-acylsphing-4-enine + cholesterol = cholesteryl 3-beta-D-glucoside + an N-acylsphing-4-enine [RHEA:58264]
  1-(beta-D-galactosyl)-N-dodecanoylsphing-4-enine + cholesterol = cholesteryl 3-beta-D-galactoside + N-dodecanoylsphing-4-enine [RHEA:70255]
  beta-D-glucosyl-N-dodecanoylsphing-4-enine + cholesterol = N-dodecanoylsphing-4-enine + cholesteryl 3-beta-D-glucoside [RHEA:70307]
  a beta-D-xylosyl-(1<->1')-N-acylsphing-4-enine + cholesterol = cholesteryl 3-beta-D-xyloside + an N-acylsphing-4-enine [RHEA:70239]
  beta-D-glucosyl-N-octanoylsphing-4E-enine + cholesterol = N-octanoylsphing-4-enine + cholesteryl 3-beta-D-glucoside [RHEA:70303]
  beta-D-glucosyl-(1<->1')-N-(15Z-tetracosenoyl)-sphing-4-enine + cholesterol = N-(15Z-tetracosenoyl)-sphing-4-enine + cholesteryl 3-beta-D-glucoside [RHEA:70315]
  beta-D-xylosyl-(1<->1')-N-(9Z-octadecenoyl)-sphing-4-enine + cholesterol = cholesteryl 3-beta-D-xyloside + N-(9Z-octadecenoyl)-sphing-4-enine [RHEA:70251]
  beta-D-glucosyl-(1<->1)-N-octadecanoylsphing-4-enine + cholesterol = cholesteryl 3-beta-D-glucoside + N-octadecanoylsphing-4-enine [RHEA:70311]
